Organism: Acer truncatum
Source: MapMan bin assignment (PLAZA 5.0)

Genes assigned to this bin (1):
- Atru.chr10.2391

MapMan bin: Protein translocation > nucleus > nucleocytoplasmic transport > nuclear pore complex (NPC) > outer ring > scaffold nucleoporin (RAE1)
Identifier: 23.5.1.1.1.9
Parent bin: Protein translocation > nucleus > nucleocytoplasmic transport > nuclear pore complex (NPC) > outer ring
